# Ascorbate and aldarate metabolism - Chryseobacterium lactis
KEGG pathway clac00053
Organism: Chryseobacterium lactis (Prokaryotes > Bacteria > Bacteroidota > Chryseobacterium)
Genes are placed on KEGG's reference pathway by orthology. The organism may not use every step.
Class: Metabolism > Carbohydrate metabolism

UDP-GlcA/GalA biosynthesis, UDP-Glc => UDP-GlcA => UDP-GalA (module M00999, complete in this genome)
(1) UDP-glucose => UDP-glucuronate. UDP-glucose + H2O + 2 NAD+ <=> UDP-glucuronate + 2 NADH + 2 H+ (R00286, EC 1.1.1.22). Catalysed by UDPglucose 6-dehydrogenase: EG342_07340.
(2) UDP-glucuronate <=> UDP-D-galacturonate (R01385, EC 5.1.3.6). Catalysed by UDP-glucuronate 4-epimerase: EG342_04815.

Further reactions
  L-Gulonate <=> L-Gulono-1,4-lactone. L-Gulono-1,4-lactone + H2O <=> L-Gulonate (R02933, EC 3.1.1.17). Catalysed by gluconolactonase: EG342_13780.
  D-Glucuronolactone <=> D-Glucarate. D-Glucuronolactone + NAD+ + 2 H2O <=> D-Glucarate + NADH + H+ (R02957, EC 1.2.1.3). Catalysed by aldehyde dehydrogenase (NAD+): EG342_02515, EG342_18010, EG342_19205, EG342_23430.
  2,5-Dioxopentanoate <=> 2-Oxoglutarate. 2,5-Dioxopentanoate + NADP+ + H2O <=> 2-Oxoglutarate + NADPH + H+ (R00264, EC 1.2.1.26, 1.2.1.3). Catalysed by aldehyde dehydrogenase (NAD+): EG342_02515, EG342_18010, EG342_19205, EG342_23430; 2,5-dioxopentanoate dehydrogenase: EG342_18085.

Modules complete in this genome
  UDP-GlcA/GalA biosynthesis, UDP-Glc => UDP-GlcA => UDP-GalA (M00999)
